Clusters of the STRING functional association network
Organism: Lactiplantibacillus pentosus
Each line gives the genes, then the name.

BB562_00225, BB562_00220, GCA_001188985_00488, GCA_001188985_00489, BB562_15290, BB562_08380, BB562_08385 -> Mixed, incl. Protein import, and Uracil DNA N-glycosylase activity
BB562_15330, BB562_04835, BB562_04830, BB562_04725, BB562_10375 -> UDP-N-acetylglucosamine metabolic process, and Integral component of membrane
higA, BB562_01810, BB562_00915, BB562_00905, BB562_00900, GCA_001188985_00460, BB562_00190, GCA_001188985_00742, GCA_001188985_00743, GCA_001188985_00813, BB562_15395, BB562_15390, GCA_001188985_00908, BB562_11270, BB562_11275, BB562_11280, BB562_03235, BB562_03240, BB562_03245, GCA_001188985_00933, GCA_001188985_00934, BB562_11595, GCA_001188985_01309, BB562_08505, GCA_001188985_01674, GCA_001188985_01675, GCA_001188985_01698, BB562_11610, BB562_11815, BB562_11910, GCA_001188985_01780, BB562_12385, BB562_12390, GCA_001188985_01882, BB562_12400, GCA_001188985_01906, GCA_001188985_01908, BB562_12560, GCA_001188985_01910, GCA_001188985_01911, GCA_001188985_01912, GCA_001188985_01913, GCA_001188985_01914, BB562_13035, BB562_14110, GCA_001188985_02220, BB562_05270, BB562_14125, BB562_14130, BB562_05240, BB562_04820, GCA_001188985_02687, GCA_001188985_02688, BB562_14755, BB562_14900, GCA_001188985_03131, GCA_001188985_03133 -> Mostly uncharacterized, incl. Transposition, and Toxin-antitoxin complex
higA, BB562_01810, BB562_00915, BB562_00905, BB562_00900, GCA_001188985_00460, BB562_00190, GCA_001188985_00742, GCA_001188985_00743, GCA_001188985_00813, BB562_15395, BB562_15390, GCA_001188985_00908, BB562_11270, BB562_11275, BB562_11280, BB562_03235, BB562_03240, BB562_03245, GCA_001188985_00933, GCA_001188985_00934, BB562_08505, GCA_001188985_01674, GCA_001188985_01675, GCA_001188985_01698, BB562_11815, BB562_11910, GCA_001188985_01780, GCA_001188985_01906, GCA_001188985_01908, BB562_12560, GCA_001188985_01910, GCA_001188985_01911, GCA_001188985_01912, GCA_001188985_01913, GCA_001188985_01914, BB562_13035, BB562_05240, BB562_04820, BB562_14755, BB562_14900, GCA_001188985_03131, GCA_001188985_03133 -> Mostly uncharacterized, incl. Transcription cis-regulatory region binding, and Helix-turn-helix XRE-family like proteins
BB562_00915, BB562_00905, BB562_00900, GCA_001188985_00460, BB562_03235, BB562_03240, BB562_03245, GCA_001188985_00933, GCA_001188985_00934, BB562_08505, GCA_001188985_01674, GCA_001188985_01675, GCA_001188985_01698, BB562_11910, GCA_001188985_01780, GCA_001188985_01906, GCA_001188985_01908, BB562_12560, GCA_001188985_01910, GCA_001188985_01911, GCA_001188985_01912, GCA_001188985_01913, GCA_001188985_01914, BB562_13035, BB562_05240, BB562_04820, BB562_14755, GCA_001188985_03131, GCA_001188985_03133 -> Mostly uncharacterized, incl. Transcription cis-regulatory region binding, and RQC complex
GCA_001188985_00460, BB562_03235, BB562_03240, BB562_03245, GCA_001188985_00933, GCA_001188985_00934, GCA_001188985_01698, BB562_11910, GCA_001188985_01780, GCA_001188985_01908, BB562_13035, BB562_04820, BB562_14755, GCA_001188985_03131, GCA_001188985_03133 -> Mixed, incl. Transcription cis-regulatory region binding, and DNA synthesis involved in DNA repair
GCA_001188985_01698, BB562_11910, GCA_001188985_01780, GCA_001188985_01908, BB562_04820, BB562_14755 -> Transcription cis-regulatory region binding, and IrrE N-terminal-like domain
BB562_03235, BB562_03240, BB562_03245, GCA_001188985_00933, GCA_001188985_00934 -> DNA synthesis involved in DNA repair, and Type I phosphodiesterase / nucleotide pyrophosphatase
BB562_00915, BB562_00905, BB562_00900, BB562_08505, GCA_001188985_01674, GCA_001188985_01675, GCA_001188985_01906, BB562_12560, GCA_001188985_01910, GCA_001188985_01911, GCA_001188985_01912, GCA_001188985_01913, GCA_001188985_01914, BB562_05240 -> Mixed, incl. RQC complex, and DNA modification
BB562_12560, GCA_001188985_01910, GCA_001188985_01911, GCA_001188985_01912, GCA_001188985_01913, GCA_001188985_01914 -> Mixed, incl. DNA modification, and Translation initiation factor activity
BB562_00915, BB562_00905, BB562_00900, BB562_08505, GCA_001188985_01674, GCA_001188985_01675, BB562_05240 -> Mixed, incl. RQC complex, and Domain of unknown function (DU1801)
higA, BB562_01810, BB562_00190, GCA_001188985_00742, GCA_001188985_00743, GCA_001188985_00813, BB562_15395, BB562_15390, BB562_11815, BB562_14900 -> Mixed, incl. Helix-turn-helix XRE-family like proteins, and Cytosine transport
higA, BB562_01810, GCA_001188985_00742, GCA_001188985_00743, GCA_001188985_00813 -> Mixed, incl. Phosphorylase superfamily, and Toxin-antitoxin system, RelE/ParE toxin domain superfamily
BB562_11595, GCA_001188985_01309, BB562_11610, BB562_12385, BB562_12390, GCA_001188985_01882, BB562_12400, BB562_14110, GCA_001188985_02220, BB562_05270, BB562_14125, BB562_14130, GCA_001188985_02687, GCA_001188985_02688 -> Mixed, incl. Transposition, and Trp repressor/replication initiator
BB562_11595, GCA_001188985_01309, BB562_11610, GCA_001188985_02687, GCA_001188985_02688 -> Transposase IS200 like, and Helix-turn-helix domain
BB562_14110, GCA_001188985_02220, BB562_05270, BB562_14125, BB562_14130 -> Mixed, incl. Integrase, catalytic domain
BB562_14430, GCA_001188985_00182, BB562_01650, BB562_01590, BB562_00850, GCA_001188985_00346, BB562_00835, GCA_001188985_00409, BB562_15465, GCA_001188985_00876, BB562_11120, GCA_001188985_00943, BB562_01840, GCA_001188985_00979, GCA_001188985_00980, GCA_001188985_00981, BB562_16755, BB562_16760, BB562_16680, GCA_001188985_00988, GCA_001188985_00995, GCA_001188985_00996, GCA_001188985_00997, GCA_001188985_00998, GCA_001188985_01002, BB562_16645, BB562_16590, GCA_001188985_01005, GCA_001188985_01006, BB562_16540, BB562_16535, GCA_001188985_01009, GCA_001188985_01010, GCA_001188985_01011, GCA_001188985_01012, GCA_001188985_01013, GCA_001188985_01014, BB562_16510, BB562_01800, BB562_08450, BB562_11600, BB562_16380, BB562_04510, BB562_04505, BB562_04500, BB562_04360, BB562_04265, GCA_001188985_02730, GCA_001188985_02731, BB562_02485, BB562_02480, GCA_001188985_02908, BB562_14990, GCA_001188985_02910, BB562_03510 -> Mixed, incl. DNA integration, and Toxin-antitoxin complex
BB562_14430, BB562_01590, GCA_001188985_00409, BB562_15465, GCA_001188985_00876, BB562_11120, GCA_001188985_00979, GCA_001188985_00980, GCA_001188985_00981, BB562_16755, BB562_16760, BB562_16680, GCA_001188985_00988, GCA_001188985_00995, GCA_001188985_00996, GCA_001188985_00997, GCA_001188985_00998, GCA_001188985_01002, BB562_16645, BB562_16590, GCA_001188985_01005, GCA_001188985_01006, BB562_16540, BB562_16535, GCA_001188985_01009, GCA_001188985_01010, GCA_001188985_01011, GCA_001188985_01012, GCA_001188985_01013, GCA_001188985_01014, BB562_16510, BB562_08450, BB562_11600, BB562_04510, BB562_04505, BB562_04500, BB562_04265, BB562_02485, BB562_02480, GCA_001188985_02908, BB562_14990, GCA_001188985_02910, BB562_03510 -> Mixed, incl. Toxin-antitoxin complex, and DNA integration
BB562_14430, BB562_01590, GCA_001188985_00409, BB562_15465, GCA_001188985_00876, BB562_11120, GCA_001188985_00979, GCA_001188985_00980, GCA_001188985_00981, BB562_16755, BB562_16760, BB562_16680, GCA_001188985_00988, GCA_001188985_00995, GCA_001188985_00996, GCA_001188985_00997, GCA_001188985_00998, GCA_001188985_01002, BB562_16645, BB562_16590, GCA_001188985_01005, GCA_001188985_01006, BB562_16540, BB562_16535, GCA_001188985_01009, GCA_001188985_01010, GCA_001188985_01011, GCA_001188985_01012, GCA_001188985_01013, GCA_001188985_01014, BB562_16510, BB562_11600, BB562_02485, BB562_02480, GCA_001188985_02908, BB562_14990, GCA_001188985_02910, BB562_03510 -> Mixed, incl. Toxin-antitoxin complex, and DNA integration
BB562_01590, GCA_001188985_00995, GCA_001188985_00996, GCA_001188985_00997, GCA_001188985_00998, GCA_001188985_01002, BB562_16645, BB562_16590, GCA_001188985_01005, GCA_001188985_01006, BB562_16540, BB562_16535, GCA_001188985_01009, GCA_001188985_01010, GCA_001188985_01011, GCA_001188985_01012, GCA_001188985_01013, GCA_001188985_01014, BB562_16510, BB562_03510 -> Mixed, incl. Initiator Rep protein, and Bacterial toxin of type II toxin-antitoxin system, YafQ
GCA_001188985_00995, GCA_001188985_00996, GCA_001188985_00997, GCA_001188985_00998, GCA_001188985_01002, BB562_16645, BB562_16590, GCA_001188985_01005, GCA_001188985_01006, BB562_16540, BB562_16535, GCA_001188985_01014, BB562_16510, BB562_03510 -> Mixed, incl. Initiator Rep protein, and Bacterial toxin of type II toxin-antitoxin system, YafQ
GCA_001188985_01002, BB562_16645, BB562_16590, GCA_001188985_01014, BB562_16510 -> Initiator Rep protein, and Protein of unknown function, DUF536
GCA_001188985_00995, GCA_001188985_00996, GCA_001188985_00997, GCA_001188985_00998, BB562_03510 -> Mixed, incl. Bacterial toxin of type II toxin-antitoxin system, YafQ , and Spore germination
GCA_001188985_01009, GCA_001188985_01010, GCA_001188985_01011, GCA_001188985_01012, GCA_001188985_01013 -> Mixed, incl. Demethylmenaquinone methyltransferase activity
BB562_14430, GCA_001188985_00409, BB562_15465, GCA_001188985_00979, GCA_001188985_00980, GCA_001188985_00981, BB562_16755, BB562_16760, BB562_16680, GCA_001188985_00988, BB562_11600, GCA_001188985_02908, BB562_14990, GCA_001188985_02910 -> Mixed, incl. Regulation of growth, and PemK-like, MazF-like toxin of type II toxin-antitoxin system
GCA_001188985_00409, GCA_001188985_00979, GCA_001188985_00980, GCA_001188985_00981, GCA_001188985_02908, BB562_14990, GCA_001188985_02910 -> Mixed, incl. Regulation of growth, and PemK-like, MazF-like toxin of type II toxin-antitoxin system
rsgA, BB562_09315, rsgA-2, BB562_09330, BB562_09335, BB562_09340, fmt, priA, BB562_09355, GCA_001188985_01562, BB562_09395, argR, BB562_09405, BB562_09410, xseB, xseA, nusB, BB562_09435, BB562_09455, coaA -> Mixed, incl. Thiamine metabolism, and NusB family
rsgA, BB562_09315, rsgA-2, BB562_09330, BB562_09335, BB562_09340, fmt, priA, BB562_09355, coaA -> Mixed, incl. Coenzyme A biosynthetic process, and Thiamine metabolism
BB562_08450, BB562_04510, BB562_04505, BB562_04500, BB562_04265 -> Cell motility, and Intracellular transport
GCA_001188985_00182, BB562_01650, BB562_00850, GCA_001188985_00346, BB562_00835, GCA_001188985_00943, BB562_01840, BB562_01800, BB562_16380, BB562_04360, GCA_001188985_02730, GCA_001188985_02731 -> Mixed, incl. Transposase activity, and Helix-turn-helix domain
BB562_00850, GCA_001188985_00346, BB562_00835, BB562_01800, BB562_16380, BB562_04360 -> Mixed, incl. Helix-turn-helix domain, and Na+/H+ antiporter family
BB562_09330, BB562_09335, BB562_09340, fmt, priA -> Mixed, incl. NusB family, and Formyl transferase
GCA_001188985_00182, BB562_01650, GCA_001188985_00943, BB562_01840, GCA_001188985_02730, GCA_001188985_02731 -> Transposase activity, and Nucleus
kup, BB562_06315, BB562_06310, BB562_06300, BB562_10920 -> Mixed, incl. Potassium transport, and SNARE associated Golgi protein
GCA_001188985_00851, BB562_15215, BB562_13855, BB562_13860, BB562_13865, GCA_001188985_02159, GCA_001188985_02160, GCA_001188985_02161, GCA_001188985_02162, GCA_001188985_02163, GCA_001188985_02164, GCA_001188985_02165, GCA_001188985_02166, GCA_001188985_02167, GCA_001188985_02168, GCA_001188985_02169, GCA_001188985_02170, GCA_001188985_02171, GCA_001188985_02172, GCA_001188985_02173, GCA_001188985_02174, GCA_001188985_02175, GCA_001188985_02176, GCA_001188985_02177, GCA_001188985_02178, GCA_001188985_02179, GCA_001188985_02180, GCA_001188985_02181, GCA_001188985_02182, GCA_001188985_02183, GCA_001188985_02184, GCA_001188985_02185, GCA_001188985_02186, BB562_13995, GCA_001188985_02189, GCA_001188985_02190 -> Mostly uncharacterized, incl. Phage tail tube protein, and Clp protease
GCA_001188985_02159, GCA_001188985_02160, GCA_001188985_02161, GCA_001188985_02162, GCA_001188985_02163, GCA_001188985_02164, GCA_001188985_02165, GCA_001188985_02166, GCA_001188985_02167, GCA_001188985_02168, GCA_001188985_02169, GCA_001188985_02170, GCA_001188985_02171, GCA_001188985_02172, GCA_001188985_02173, GCA_001188985_02174, GCA_001188985_02175, GCA_001188985_02176, GCA_001188985_02177, GCA_001188985_02178, GCA_001188985_02179, GCA_001188985_02180, GCA_001188985_02181, GCA_001188985_02182, GCA_001188985_02183, GCA_001188985_02184, GCA_001188985_02185, GCA_001188985_02186, BB562_13995, GCA_001188985_02189, GCA_001188985_02190 -> Mostly uncharacterized, incl. Phage tail tube protein, and Clp protease
GCA_001188985_02159, GCA_001188985_02160, GCA_001188985_02161, GCA_001188985_02162, GCA_001188985_02163, GCA_001188985_02164, GCA_001188985_02165, GCA_001188985_02166, GCA_001188985_02167, GCA_001188985_02168, GCA_001188985_02169, GCA_001188985_02170, GCA_001188985_02171, GCA_001188985_02172, GCA_001188985_02173, GCA_001188985_02174, GCA_001188985_02175, GCA_001188985_02176, GCA_001188985_02177, GCA_001188985_02178, GCA_001188985_02179, GCA_001188985_02180, GCA_001188985_02181, GCA_001188985_02182, GCA_001188985_02183 -> Mostly uncharacterized, incl. Phage tail tube protein, and Clp protease
GCA_001188985_02167, GCA_001188985_02169, GCA_001188985_02170, GCA_001188985_02171, GCA_001188985_02172, GCA_001188985_02173, GCA_001188985_02174, GCA_001188985_02175, GCA_001188985_02176, GCA_001188985_02177, GCA_001188985_02178, GCA_001188985_02179, GCA_001188985_02180, GCA_001188985_02181, GCA_001188985_02182, GCA_001188985_02183 -> Mostly uncharacterized, incl. Phage tail tube protein, and Clp protease
GCA_001188985_02177, GCA_001188985_02179, GCA_001188985_02181, GCA_001188985_02182, GCA_001188985_02183 -> Mixed, incl. Toxin activity, and Phage capsid family
GCA_001188985_02171, GCA_001188985_02172, GCA_001188985_02173, GCA_001188985_02174, GCA_001188985_02175, GCA_001188985_02176 -> Mixed, incl. Phage tail tube protein, and Phage gp6-like head-tail connector protein
